Organism: Penicillium griseofulvum. Proteins placed by automatic annotation (unreviewed entries).

Member: diacylglycerol O-acyltransferase (EC 2.3.1.20). Genes: PGRI_093880 (A0A135LQY4)
  an acyl-CoA + a 1,2-diacyl-sn-glycerol = a triacyl-sn-glycerol + CoA [RHEA:10868]

Pathway: triacylglycerol biosynthesis (glycerolipid metabolism) in Penicillium griseofulvum.
